Pyridoxal 5'-phosphate salvage in Oreochromis niloticus

Class: Cofactor metabolism. Proteins placed by automatic annotation (unreviewed entries).

Sub-pathway: pyridoxal 5'-phosphate from pyridoxal
Step 1 of 1: pyridoxal kinase (EC 2.7.1.35). Genes: LOC100702179 (A0A669B1M9), pdxkb (A0A669EG53)
  pyridoxal + ATP = pyridoxal 5'-phosphate + ADP + H(+) [RHEA:10224]
  pyridoxamine + ATP = pyridoxamine 5'-phosphate + ADP + H(+) [RHEA:25104]
  pyridoxine + ATP = pyridoxine 5'-phosphate + ADP + H(+) [RHEA:25108]
Step 1 of 1: pyridoxal kinase (EC 2.7.1.35). Genes: pdxkb (I3IZE8), LOC100702179 (I3J9H2)
  pyridoxal + ATP = pyridoxal 5'-phosphate + ADP + H(+) [RHEA:10224]
  pyridoxine + ATP = pyridoxine 5'-phosphate + ADP + H(+) [RHEA:25108]
  pyridoxamine + ATP = pyridoxamine 5'-phosphate + ADP + H(+) [RHEA:25104]

Not placed at a step:
Other members. Genes: pnpo (I3KPA1)
